DNA replication in Polymorphobacter multimanifer

Class: Genetic information processing. Proteins placed by automatic annotation (unreviewed entries).

Member: ribonucleoside-diphosphate reductase (EC 1.17.4.1). Genes: FHS79_002181 (A0A841L539), FHS79_002180 (A0A841LGA1)
  a 2'-deoxyribonucleoside 5'-diphosphate + [thioredoxin]-disulfide + H2O = a ribonucleoside 5'-diphosphate + [thioredoxin]-dithiol [RHEA:23252]
